A KEGG organism pathway
Organism: Streptomyces rectiverticillatus (Prokaryotes > Bacteria > Actinomycetota > Streptomyces)
Derived from the reference map by orthology, which does not show that the pathway is active here.

Reaction sequence 1 (genes listed for only part of it):
(1) Phosphoenolpyruvate + D-Erythrose 4-phosphate => 2-Dehydro-3-deoxy-D-arabino-heptonate 7-phosphate. Phosphoenolpyruvate + D-Erythrose 4-phosphate + H2O <=> 2-Dehydro-3-deoxy-D-arabino-heptonate 7-phosphate + Orthophosphate (R01826, EC 2.5.1.54). Catalysed by 3-deoxy-7-phosphoheptulonate synthase: FGW37_08900, FGW37_24775.
(2) 2-Dehydro-3-deoxy-D-arabino-heptonate 7-phosphate => 3-Dehydroquinate. 2-Dehydro-3-deoxy-D-arabino-heptonate 7-phosphate <=> 3-Dehydroquinate + Orthophosphate (R03083, EC 4.2.3.4). Catalysed by 3-dehydroquinate synthase: FGW37_05975.
(3) 3-Dehydroquinate <=> 3-Dehydroshikimate. 3-Dehydroquinate <=> 3-Dehydroshikimate + H2O (R03084, EC 4.2.1.10). Catalysed by 3-dehydroquinate dehydratase II: aroQ (FGW37_05970).
(4) 3-Dehydroshikimate <=> Shikimate. Reaction R02413. No gene is listed for this step.
(5) Shikimate => Shikimate 3-phosphate. ATP + Shikimate <=> ADP + Shikimate 3-phosphate (R02412, EC 2.7.1.71). Catalysed by shikimate kinase: FGW37_05980.
(6) Shikimate 3-phosphate <=> 5-O-(1-Carboxyvinyl)-3-phosphoshikimate. Phosphoenolpyruvate + Shikimate 3-phosphate <=> Orthophosphate + 5-O-(1-Carboxyvinyl)-3-phosphoshikimate (R03460, EC 2.5.1.19). Catalysed by 3-phosphoshikimate 1-carboxyvinyltransferase: aroA (FGW37_21835).
(7) 5-O-(1-Carboxyvinyl)-3-phosphoshikimate => Chorismate. 5-O-(1-Carboxyvinyl)-3-phosphoshikimate <=> Chorismate + Orthophosphate (R01714, EC 4.2.3.5). Catalysed by chorismate synthase: aroC (FGW37_05985).

Reaction sequence 2:
(1) Chorismate => Anthranilate. Chorismate + Ammonia <=> Anthranilate + Pyruvate + H2O (R00985, EC 4.1.3.27). Catalysed by anthranilate synthase component I: FGW37_08535. Alternatively: Chorismate + L-Glutamine <=> Anthranilate + Pyruvate + L-Glutamate (R00986, EC 4.1.3.27). Catalysed by anthranilate synthase component I: FGW37_08535.
(2) Anthranilate <=> N-(5-Phospho-D-ribosyl)anthranilate. N-(5-Phospho-D-ribosyl)anthranilate + Diphosphate <=> Anthranilate + 5-Phospho-alpha-D-ribose 1-diphosphate (R01073, EC 2.4.2.18). Catalysed by anthranilate phosphoribosyltransferase: trpD (FGW37_09030).
(3) N-(5-Phospho-D-ribosyl)anthranilate <=> 1-(2-Carboxyphenylamino)-1-deoxy-D-ribulose 5-phosphate (R03509, EC 5.3.1.24). Catalysed by phosphoribosyl isomerase A: priA (FGW37_08570).
(4) 1-(2-Carboxyphenylamino)-1-deoxy-D-ribulose 5-phosphate <=> Indoleglycerol phosphate. 1-(2-Carboxyphenylamino)-1-deoxy-D-ribulose 5-phosphate <=> Indoleglycerol phosphate + CO2 + H2O (R03508, EC 4.1.1.48). Catalysed by indole-3-glycerol phosphate synthase: trpC (FGW37_08515).
(5) Indoleglycerol phosphate <=> L-Tryptophan. L-Serine + Indoleglycerol phosphate <=> L-Tryptophan + D-Glyceraldehyde 3-phosphate + H2O (R02722, EC 4.2.1.20). Catalysed by tryptophan synthase alpha chain: FGW37_08505; tryptophan synthase beta chain: trpB (FGW37_08510).

Reaction sequence 3:
(1) Chorismate <=> Prephenate (R01715, EC 5.4.99.5). Catalysed by chorismate mutase: FGW37_08400; chorismate mutase: FGW37_19900.
(2) Prephenate => Phenylpyruvate. Prephenate <=> Phenylpyruvate + H2O + CO2 (R01373, EC 4.2.1.51). Catalysed by prephenate dehydratase: pheA (FGW37_17020).
(3) Phenylpyruvate <=> L-Phenylalanine. L-Phenylalanine + 2-Oxoglutarate <=> Phenylpyruvate + L-Glutamate (R00694, EC 2.6.1.1, 2.6.1.9). Catalysed by aspartate aminotransferase: FGW37_14345, FGW37_26145, FGW37_26630; histidinol-phosphate aminotransferase: FGW37_07895, FGW37_08585, hisC (FGW37_16885).

Reaction sequence 4:
(1) Chorismate <=> Prephenate. Reaction R01715 (FGW37_08400, FGW37_19900), as in step 1 of reaction sequence 3.
(2) Prephenate <=> 3-(4-Hydroxyphenyl)pyruvate. Prephenate + NAD+ <=> 3-(4-Hydroxyphenyl)pyruvate + CO2 + NADH + H+ (R01728, EC 1.3.1.12). Catalysed by prephenate dehydrogenase: FGW37_05820, FGW37_07365.
(3) 3-(4-Hydroxyphenyl)pyruvate <=> L-Tyrosine. L-Tyrosine + 2-Oxoglutarate <=> 3-(4-Hydroxyphenyl)pyruvate + L-Glutamate (R00734, EC 2.6.1.1, 2.6.1.9). Catalysed by aspartate aminotransferase: FGW37_14345, FGW37_26145, FGW37_26630; histidinol-phosphate aminotransferase: FGW37_07895, FGW37_08585, hisC.

Further reactions:
- L-Arogenate => L-Phenylalanine. L-Arogenate <=> L-Phenylalanine + H2O + CO2 (R00691, EC 4.2.1.51). Catalysed by prephenate dehydratase: pheA.
- Indoleglycerol phosphate <=> Indole. Indoleglycerol phosphate <=> Indole + D-Glyceraldehyde 3-phosphate (R02340, EC 4.2.1.20). Catalysed by tryptophan synthase alpha chain: FGW37_08505; tryptophan synthase beta chain: trpB.
- Indole => L-Tryptophan. L-Serine + Indole <=> L-Tryptophan + H2O (R00674, EC 4.2.1.20). Catalysed by tryptophan synthase alpha chain: FGW37_08505; tryptophan synthase beta chain: trpB.

This pathway is Phenylalanine, tyrosine and tryptophan biosynthesis - Streptomyces rectiverticillatus.
KEGG pathway srk00400
Class: Metabolism > Amino acid metabolism
